Organism: Cucumis sativus L.
Source: MapMan bin assignment (PLAZA 5.0)

Genes assigned to this bin (1):
- CsaV3_2G033980

MapMan bin: Cytoskeleton organisation > microfilament network > actin polymerisation > Arp2/3 actin polymerization initiation complex > component Arp2
Identifier: 20.2.2.1.1
Parent bin: Cytoskeleton organisation > microfilament network > actin polymerisation > Arp2/3 actin polymerization initiation complex
